A KEGG organism pathway
Organism: Candida albicans (Eukaryotes > Fungi > Ascomycetes > Pichiomycetes)
Genes are placed on KEGG's reference pathway by orthology. The organism may not use every step.

[Reaction sequence 1]
1) Triacylglycerol => 1,2-Diacyl-sn-glycerol. Triacylglycerol + H2O <=> 1,2-Diacyl-sn-glycerol + Fatty acid (R02250, EC 3.1.1.3). Catalysed by triacylglycerol lipase: CaO19.3043 (CAALFM_C103430WA); TAG lipase / steryl ester hydrolase / phospholipase A2 / LPA acyltransferase: CaO19.5426 (CAALFM_C300400CA); TAG lipase / lysophosphatidylethanolamine acyltransferase: CaO19.4699 (CAALFM_C400950CA); lipase ATG15: ATG15 (CAALFM_C601740CA).
2) 1,2-Diacyl-sn-glycerol => 1-Acylglycerol. 1,2-Diacyl-sn-glycerol + H2O <=> 1-Acylglycerol + Fatty acid (R02687, EC 3.1.1.3). Catalysed by triacylglycerol lipase: CaO19.3043; TAG lipase / steryl ester hydrolase / phospholipase A2 / LPA acyltransferase: CaO19.5426; TAG lipase / lysophosphatidylethanolamine acyltransferase: CaO19.4699; lipase ATG15: ATG15.
3) 1-Acylglycerol => Glycerol. 1-Acylglycerol + H2O <=> Glycerol + Fatty acid (R01351, EC 3.1.1.23). Catalysed by acylglycerol lipase: CaO19.4864 (CAALFM_C109980CA), CaO19.6501 (CAALFM_C702140WA); acylglycerol lipase: CaO19.1890 (CAALFM_C207410WA).

[Reaction sequence 2 (genes listed for only part of it)]
1) sn-Glycerol 3-phosphate => 1-Acyl-sn-glycerol 3-phosphate. sn-Glycerol 3-phosphate + Acyl-CoA <=> 1-Acyl-sn-glycerol 3-phosphate + CoA (R00851, EC 2.3.1.15). Catalysed by glycerol-3-phosphate O-acyltransferase / dihydroxyacetone phosphate acyltransferase: SCT2 (CAALFM_C202890WA), SCT1 (CAALFM_C300820WA).
2) 1-Acyl-sn-glycerol 3-phosphate => Phosphatidate. Phosphatidate + CoA <=> 1-Acyl-sn-glycerol 3-phosphate + Acyl-CoA (R02241, EC 2.3.1.51). Catalysed by lysophosphatidate acyltransferase: SLC1 (CAALFM_C302600CA); lysophospholipid acyltransferase: LPT1 (CAALFM_C207480WA); TAG lipase / steryl ester hydrolase / phospholipase A2 / LPA acyltransferase: CaO19.5426; 1-acylglycerol-3-phosphate O-acyltransferase: CaO19.1043 (CAALFM_C104110WA).
3) Phosphatidate => 1,2-Diacyl-sn-glycerol. Phosphatidate + H2O <=> 1,2-Diacyl-sn-glycerol + Orthophosphate (R02239, EC 3.1.3.4). Catalysed by phosphatidate phosphatase LPIN: SMP2 (CAALFM_C201550WA); diacylglycerol diphosphate phosphatase / phosphatidate phosphatase: DPP1 (CAALFM_C111470CA), DPP2 (CAALFM_C111640CA), CaO19.1181 (CAALFM_C600230WA), DPP3 (CAALFM_C702500CA).
4) 1,2-Diacyl-sn-glycerol => Triacylglycerol. Reaction R02251. No gene is listed for this step.

[Further reactions]
- sn-Glycerol 3-phosphate => Glycerol. sn-Glycerol 3-phosphate + H2O <=> Glycerol + Orthophosphate (R00841, EC 3.1.3.21). Catalysed by glycerol-1-phosphatase: RHR2 (CAALFM_C300320WA).
- Glycerol => sn-Glycerol 3-phosphate. ATP + Glycerol <=> ADP + sn-Glycerol 3-phosphate (R00847, EC 2.7.1.30). Catalysed by glycerol kinase: GUT1 (CAALFM_CR05220CA).
- 1,2-Diacyl-sn-glycerol => Triacylglycerol. Phospholipid + 1,2-Diacyl-sn-glycerol <=> Lysophospholipid + Triacylglycerol (R05333, EC 2.3.1.158). Catalysed by phospholipid:diacylglycerol acyltransferase: LRO1 (CAALFM_C100870WA).
- Glycerone => Glycerone phosphate. ATP + Glycerone <=> ADP + Glycerone phosphate (R01011, EC 2.7.1.29). Catalysed by triose/dihydroxyacetone kinase / FAD-AMP lyase (cyclizing): DAK2 (CAALFM_C109190CA).
- D-Glyceraldehyde <=> D-Glycerate. D-Glyceraldehyde + NAD+ + H2O <=> D-Glycerate + NADH + H+ (R01752, EC 1.2.1.3). Catalysed by aldehyde dehydrogenase (NAD+): CaO19.6066 (CAALFM_C100410CA), ALD5 (CAALFM_C202970CA), CaO19.6518 (CAALFM_C702010CA), CaO19.6306 (CAALFM_CR04870CA).
- D-Glycerate => 3-Phospho-D-glycerate. ATP + D-Glycerate <=> ADP + 3-Phospho-D-glycerate (R01514, EC 2.7.1.31). Catalysed by D-glycerate 3-kinase: CaO19.7345 (CAALFM_CR09500CA).
- Glycerol <=> Glycerone. Glycerol + NADP+ <=> Glycerone + NADPH + H+ (R01039, EC 1.1.1.156). Catalysed by glycerol 2-dehydrogenase (NADP+): CaO19.6758 (CAALFM_C307330WA), GCY1 (CAALFM_C307340WA).
- Glycerol <=> D-Glyceraldehyde. Glycerol + NADP+ <=> D-Glyceraldehyde + NADPH + H+ (R01041, EC 1.1.1.2). Catalysed by alcohol dehydrogenase (NADP+): CaO19.5517 (CAALFM_C602480WA).

[Compounds on the reference map, across all species]
UDP-glucose; Acyl-CoA; sn-Glycerol 3-phosphate; D-Glucose 1-phosphate; Glycerone phosphate; Glycerol; Fatty acid; Acyl-[acyl-carrier protein]; Glycerone; 3-Phospho-D-glycerate; D-Glycerate; Phosphatidate; Triacylglycerol; D-Glyceraldehyde; 2-Phospho-D-glycerate; 1,2-Diacyl-sn-glycerol; 1-Acyl-sn-glycerol 3-phosphate; 3-Hydroxypropanal; 1-Acylglycerol; Acyl phosphate; Propane-1,3-diol; 1,2-Diacyl-3-beta-D-galactosyl-sn-glycerol; 3-D-Glucosyl-1,2-diacylglycerol; 2-Acyl-3-O-(beta-D-galactosyl)-sn-glycerol; 1,2-Diacyl-3-[3-(alpha-D-N-acetylneuraminyl)-beta-D-galactosyl]-sn-glycerol; 3-beta-D-Galactosyl-sn-glycerol; Digalactosyl-diacylglycerol; Acyl1-monogalactosyl-diacylglycerol; Diglucosyldiacylglycerol; Glycerophosphoglycoglycerolipid; Lipoteichoic acid; 1,2-Diacyl-3-alpha-D-glucosyl-sn-glycerol; alpha-Kojibiosyldiacylglycerol; UDP-6-sulfoquinovose; Sulfoquinovosyldiacylglycerol; Glycerophosphoglycoglycerolipid; Lipoteichoic acid; 1,2-Diacyl-3-O-[beta-D-galactosyl-(1->6)-beta-D-galactosyl]-sn-glycerol

Name of this pathway: Glycerolipid metabolism - Candida albicans
KEGG pathway cal00561
Class: Metabolism > Lipid metabolism

[Modules complete in this genome]
- Acylglycerol degradation (M00098)

[Related pathways]
- Glycolysis / Gluconeogenesis; Fatty acid degradation; Glycerophospholipid metabolism

[References]
- Norbeck J et al. Purification and characterization of two isoenzymes of DL-glycerol-3-phosphatase from Saccharomyces cerevisiae. Identification of the corresponding GPP1 and GPP2 genes and evidence for osmotic regulation of Gpp2p expression by the osmosensing mitogen-activated protein kinase signal transduction pathway. J Biol Chem 271:13875-81 (1996) PMID:8662716
- Karlsson OP et al. Lipid dependence and basic kinetics of the purified 1,2-diacylglycerol 3-glucosyltransferase from membranes of Acholeplasma laidlawii. J Biol Chem 272:929-36 (1997) PMID:8995384
- Berg S et al. Sequence properties of the 1,2-diacylglycerol 3-glucosyltransferase from Acholeplasma laidlawii membranes. Recognition of a large group of lipid glycosyltransferases in eubacteria and archaea. J Biol Chem 276:22056-63 (2001) doi:10.1074/jbc.M102576200
